# Chloroalkane and chloroalkene degradation - Leuconostoc pseudomesenteroides
KEGG pathway lpse00625
Organism: Leuconostoc pseudomesenteroides (Prokaryotes > Bacteria > Bacilli > Leuconostoc)
Derived from the reference map by orthology, which does not show that the pathway is active here.
Class: Metabolism > Xenobiotics biodegradation and metabolism

[Reactions]
* trans-3-Chloro-2-propene-1-ol => trans-3-Chloroallyl aldehyde. trans-3-Chloro-2-propene-1-ol + NAD+ <=> trans-3-Chloroallyl aldehyde + NADH + H+ (R05233, EC 1.1.1.1). Catalysed by acetaldehyde dehydrogenase / alcohol dehydrogenase: adhE (FGL85_01770); alcohol dehydrogenase, propanol-preferring: adhP (FGL85_02995).
* cis-3-Chloro-2-propene-1-ol => cis-3-Chloroallyl aldehyde. cis-3-Chloro-2-propene-1-ol + NAD+ <=> cis-3-Chloroallyl aldehyde + NADH + H+ (R05234, EC 1.1.1.1). Catalysed by acetaldehyde dehydrogenase / alcohol dehydrogenase: adhE; alcohol dehydrogenase, propanol-preferring: adhP.
